One subsystem of AGORA2 Lachnospiraceae nov ERR2221285, a genome-scale metabolic model of Lachnospiraceae nov ERR2221285, version 2.01: 16 reactions and 17 genes.
Reactions are grouped by the subsystem they have in other AGORA2 strains.

- cytosine + H2O + H+ => Ammonium + uracil in the cytoplasm. Cytosine Deaminase (EC 3.5.4.1), encoded by ERR2221285.contigs.RAST.CDS.5127 or ERR2221285.contigs.RAST.CDS.5815.
- phosphate + Uridine <=> alpha-D-Ribose 1-phosphate + uracil in the cytoplasm. Pyrimidine-Nucleoside Phosphorylase (Uracil) (EC 2.4.2.2, 2.4.2.3), encoded by ERR2221285.contigs.RAST.CDS.1793 or ERR2221285.contigs.RAST.CDS.2486 or ERR2221285.contigs.RAST.CDS.2381 or ERR2221285.contigs.RAST.CDS.745 or ERR2221285.contigs.RAST.CDS.1524 or ERR2221285.contigs.RAST.CDS.1364.
- cytosine + alpha-D-Ribose 1-phosphate <=> Cytidine + phosphate in the cytoplasm. pyrimidine nucleoside phosphorylase cytosine (EC 2.4.2.2), encoded by ERR2221285.contigs.RAST.CDS.1793.
- Cytidine + H2O + H+ => Ammonium + Uridine in the cytoplasm. Cytidine Deaminase (EC 3.5.4.5), encoded by ERR2221285.contigs.RAST.CDS.1794 or ERR2221285.contigs.RAST.CDS.748.
- dCMP + H2O + H+ <=> dUMP + Ammonium in the cytoplasm. DCMP Deaminase (EC 3.5.4.12), encoded by ERR2221285.contigs.RAST.CDS.2293.
- dUMP + H2O => Deoxyuridine + phosphate in the cytoplasm. 5-Nucleotidase (dUMP) (EC 3.1.3.5, 3.1.3.89), encoded by ERR2221285.contigs.RAST.CDS.47.
- 5,6-dihydrouracil + H2O => N-carbamoyl-beta-alaninate + H+ in the cytoplasm. Dihydropyrimidinase (5, 6-Dihydrouracil) (EC 3.5.2.2), encoded by ERR2221285.contigs.RAST.CDS.1570 or ERR2221285.contigs.RAST.CDS.213.
- 5,6-dihydrothymine + H2O => 3-Ureidoisobutyrate + H+ in the cytoplasm. Dihydropyrimidinase (Dihydrothymine) (EC 3.5.2.2), encoded by ERR2221285.contigs.RAST.CDS.213 or ERR2221285.contigs.RAST.CDS.1570.
- dUTP + H2O => dUMP + H+ + Diphosphate in the cytoplasm. DUTP Diphosphatase (EC 3.6.1.-, 3.6.1.23, 3.6.1.9), encoded by ERR2221285.contigs.RAST.CDS.4121.
- 5-Methylcytosine + H2O + H+ => Ammonium + Thymine in the cytoplasm. 5-Methylcytosine aminohydrolase (EC 3.5.4.1), encoded by ERR2221285.contigs.RAST.CDS.5127 or ERR2221285.contigs.RAST.CDS.5815.
- dCMP + H2O => Deoxycytidine + phosphate in the cytoplasm. 5-Nucleotidase (dCMP) (EC 3.1.3.5, 3.1.3.89), encoded by ERR2221285.contigs.RAST.CDS.47.
- Deoxycytidine + H2O + H+ => Deoxyuridine + Ammonium in the cytoplasm. Deoxycytidine Deaminase (EC 3.5.4.5), encoded by ERR2221285.contigs.RAST.CDS.1794 or ERR2221285.contigs.RAST.CDS.748.
- CMP + H2O => Cytidine + phosphate in the cytoplasm. 5-Nucleotidase (CMP) (EC 3.1.3.5, 3.1.3.91), encoded by ERR2221285.contigs.RAST.CDS.47.
- dTMP + H2O => phosphate + Thymidine in the cytoplasm. 5-Nucleotidase (dTMP) (EC 3.1.3.35, 3.1.3.5, 3.1.3.89), encoded by ERR2221285.contigs.RAST.CDS.47.
- H2O + P1,P4-Bis(5-uridyl) tetraphosphate; UppppU <=> 2 H+ + UMP + UTP in the cytoplasm. P1,P4-Bis(5-nucleosyl)-tetraphosphate nucleotidohydrolase (EC 3.6.1.17), encoded by ERR2221285.contigs.RAST.CDS.1974 or ERR2221285.contigs.RAST.CDS.1953.
- H2O + UMP => phosphate + Uridine in the cytoplasm. 5-Nucleotidase (UMP) (EC 3.1.3.5), encoded by ERR2221285.contigs.RAST.CDS.47.

Subsystem: Pyrimidine catabolism